D-alanine biosynthesis in Ramlibacter lithotrophicus

Class: Amino-acid biosynthesis. Proteins placed by automatic annotation (unreviewed entries).

Sub-pathway: D-alanine from L-alanine
Step 1 of 1: alanine racemase (EC 5.1.1.1). Genes: alr (RAMLITH_13725, A0A7X6DGT1)
  L-alanine = D-alanine [RHEA:20249]
